Organism: Natronobeatus ordinarius WLHSJ27, genome GCF_024362485.1 (Euryarchaeota); 11 of 12 orthologous groups of one pathway present.

- ArgA, N-acetylglutamate synthase (COG1246; EC 2.3.1.1): NMQ09_RS04940 (WP_255193333.1, 147 aa), NMQ09_RS11525 (WP_255190728.1, 195 aa)
  L-glutamate + acetyl-CoA = N-acetyl-L-glutamate + CoA + H(+)
- ArgB, N-acetylglutamate kinase (COG0548; EC 2.7.2.8): NMQ09_RS01965 (WP_255192776.1, 286 aa)
  N-acetyl-L-glutamate + ATP = N-acetyl-L-glutamyl 5-phosphate + ADP
- ArgC, N-acetyl-gamma-glutamylphosphate reductase (COG0002; EC 1.2.1.38): NMQ09_RS01960 (WP_255192775.1, 358 aa)
  N-acetyl-L-glutamate 5-semialdehyde + phosphate + NADP(+) = N-acetyl-L-glutamyl 5-phosphate + NADPH + H(+)
- ArgD, Acetylornithine aminotransferase (COG0160; EC 2.6.1.11): NMQ09_RS14760 (WP_255191345.1, 454 aa), NMQ09_RS19310 (WP_255192194.1, 447 aa), NMQ09_RS19355 (WP_255192203.1, 469 aa), NMQ09_RS19390 (WP_255192210.1, 450 aa)
  N(2)-acetyl-L-ornithine + 2-oxoglutarate = N-acetyl-L-glutamate 5-semialdehyde + L-glutamate
- ArgD, Acetylornithine aminotransferase (COG4992; EC 2.6.1.11;EC 2.6.1.17): NMQ09_RS01970 (WP_255192777.1, 383 aa)
  N(2)-acetyl-L-ornithine + 2-oxoglutarate = N-acetyl-L-glutamate 5-semialdehyde + L-glutamate; N-succinyl-(2S,6S)-2,6-diaminopimelate + 2-oxoglutarate = (S)-2-succinylamino-6-oxoheptanedioate + L-glutamate
- ArgE, Acetylornithine deacetylase (COG0624; EC 3.5.1.16): NMQ09_RS00920 (WP_255192587.1, 381 aa), NMQ09_RS00945 (WP_255192590.1, 420 aa), NMQ09_RS01975 (WP_255192778.1, 356 aa), NMQ09_RS04195 (WP_255193189.1, 363 aa), NMQ09_RS04360 (WP_255193219.1, 411 aa), NMQ09_RS04375 (WP_255193222.1, 433 aa), NMQ09_RS08930 (WP_255194240.1, 143 aa), NMQ09_RS09380 (WP_255194323.1, 416 aa), NMQ09_RS09720 (WP_255194387.1, 400 aa), NMQ09_RS18780 (WP_255192099.1, 414 aa)
  N(2)-acetyl-L-ornithine + H2O = L-ornithine + acetate
- CarA, Carbamoylphosphate synthase small subunit (COG0505; EC 6.3.5.5): NMQ09_RS00685 (WP_255192544.1, 357 aa)
  hydrogencarbonate + L-glutamine + 2 ATP + H2O = carbamoyl phosphate + L-glutamate + 2 ADP + phosphate + 2 H(+)
- CarB, Carbamoylphosphate synthase large subunit (COG0458; EC 6.3.5.5): NMQ09_RS08520 (WP_255194166.1, 1077 aa), NMQ09_RS18480 (WP_255192043.1, 369 aa)
  hydrogencarbonate + L-glutamine + 2 ATP + H2O = carbamoyl phosphate + L-glutamate + 2 ADP + phosphate + 2 H(+)
- ArgF, Ornithine carbamoyltransferase (COG0078; EC 2.1.3.3): NMQ09_RS01980 (WP_255192779.1, 334 aa)
  carbamoyl phosphate + L-ornithine = L-citrulline + phosphate + H(+)
- ArgG, Argininosuccinate synthase (COG0137; EC 6.3.4.5): NMQ09_RS01940 (WP_255192771.1, 409 aa)
  L-citrulline + L-aspartate + ATP = 2-(N(omega)-L-arginino)succinate + AMP + diphosphate + H(+)
- ArgH, Argininosuccinate lyase (COG0165; EC 4.3.2.1): NMQ09_RS01945 (WP_255192772.1, 499 aa)
  2-(N(omega)-L-arginino)succinate = fumarate + L-arginine
Not found in this genome: ArgJ (COG1364)

Pathway or system: Arginine biosynthesis.
